Xenobiotics metabolism in Pseudomonas aeruginosa PA7
Subsystem of AGORA2 Pseudomonas aeruginosa PA7, a genome-scale metabolic model of Pseudomonas aeruginosa PA7, version 2.01. It holds 73 reactions and 87 genes.
Reactions are grouped by the subsystem they have in other AGORA2 strains.

reaction | equation | compartment | EC | gene rule | PMID
ACTNT: Atrazine: acetone transferase | 2 Atrazine + O2 <=> 2 Acetone + 2 Deisopropylatrazine | cytoplasm | - | WP_012076365.1 or WP_012075495.1 | -
DEAMO: Deethylatrazine monooxygenase | 2 Deethylatrazine + O2 <=> 2 Acetone + 2 Deisopropyldeethylatrazine | cytoplasm | - | WP_012076365.1 or WP_012075495.1 | -
DIPAMO: Deisopropylatrazine monooxygenase | 2 Deisopropylatrazine + O2 <=> 2 Acetaldehyde + 2 Deisopropyldeethylatrazine | cytoplasm | - | WP_012075495.1 or WP_012076365.1 | -
DEAMT: Atrazine: Deethylatrazine methyltransferase | 2 Atrazine + O2 <=> 2 Acetaldehyde + 2 Deethylatrazine | cytoplasm | - | WP_012076365.1 or WP_012075495.1 | -
APCO2L: Acetophenone: carbon-dioxide ligase | Acetylbenzene + CO2 <=> Benzoyl acetate + H+ | cytoplasm | - | WP_012076022.1 | -
APOR: alcophosphamide:NAD+ oxidoreductase | Aldophosphamide + H+ + NADH <=> Alcophosphamide + NAD+ | cytoplasm | - | WP_012075750.1 or PSPA7_RS29635 or PSPA7_RS14115 or PSPA7_RS15700 or WP_003157533.1 or WP_012074282.1 or PSPA7_RS18585 or WP_012075569.1 or PSPA7_RS15165 or WP_012074339.1 or PSPA7_RS28295 or WP_012076815.1 or WP_012077818.1 | -
BDCOR: benzene-1,4-dicarboxylate, NADH:oxygen oxidoreductase | 1,4-Benzenedicarboxylic acid + H+ + NADH + O2 => (3S,4R)-3,4-Dihydroxycyclohexa-1,5-diene-1,4-dicarboxylate + NAD+ | cytoplasm | - | hmpA | -
BOCLUH: N(alpha)-Benzyloxycarbonyl-L-leucine urethanehydrolase | N(alpha)-Benzyloxycarbonyl-L-leucine + H2O + H+ <=> Hydroxymethylbenzene|Phenylcarbinol|Phenylmethanol|Benzenemethanol|alpha-Hydroxytoluene|Benzyl alcohol + CO2 + L-leucine | cytoplasm | - | PSPA7_RS12540 or PSPA7_RS27795 or WP_012077751.1 | -
TFDXNOR: toluene, ferredoxin:oxygen oxidoreductase | Hydroxymethylbenzene|Phenylcarbinol|Phenylmethanol|Benzenemethanol|alpha-Hydroxytoluene|Benzyl alcohol + Oxidized ferredoxin + H2O <=> Reduced ferredoxin + O2 + Toluene | cytoplasm | - | WP_012075495.1 or WP_012076365.1 | -
CBZALDDH: 2-carboxybenzaldehyde dehydrogenase | H2O + NAD+ + o-Formylbenzoic acid <=> 2 H+ + NADH + Phthalate | cytoplasm | - | WP_012075056.1 or PSPA7_RS08675 or PSPA7_RS09645 or asd | -
HOHDNTH: 2-Hydroxy-6-oxo-6-(2-carboxyphenyl)-hexa-2,4-dienoate hydrolase | 2-Hydroxy-6-oxo-6-(2-carboxyphenyl)-hexa-2,4-dienoate + H2O <=> H+ + 2-Oxopent-4-enoate + Phthalate | cytoplasm | - | PSPA7_RS10770 | -
HOAPHDBH: 2-Hydroxy-6-oxo-(2-aminophenyl)-hexa-2,4-dienoate benzoylhydrolase | 2-Hydroxy-6-oxo-(2-aminophenyl)-hexa-2,4-dienoate + H2O <=> anthranilate + H+ + 2-Oxopent-4-enoate | cytoplasm | - | PSPA7_RS10770 | -
HOODAH: 2-Hydroxy-6-oxo-octa-2,4-dienoate acylhydrolase | 2-Hydroxy-6-oxo-octa-2,4-dienoate + H2O <=> H+ + 2-Oxopent-4-enoate + Propionate | cytoplasm | - | PSPA7_RS10770 | -
CDHOFAL: 2-chloro-2,5-dihydro-5-oxofuran-2-acetate lyase | H+ + 2,3,5-Trichloro-cis,cis-muconate <=> Hydrochloric Acid + 2,5-Dichloro-carboxymethylenebut-2-en-4-olide | cytoplasm | - | WP_012075770.1 | -
CLMCI: 3-Chloro-cis,cis-muconate cycloisomerisation | 3-Chloro-cis,cis-muconate + H+ <=> Hydrochloric Acid + 4-Carboxymethylenebut-2-en-4-olide | cytoplasm | - | WP_012075770.1 | -
DCMS: 2,5-Dichloro-cis,cis-muconate synthase | Hydrochloric Acid + trans-2-Chlorodienelactone <=> 2,5-Dichloro-cis,cis-muconate + H+ | cytoplasm | - | WP_012075770.1 | -
DCMTHCL: Dichloromethane chloride-lyase (chloride-hydrolysing) | Dichloromethane + H2O <=> 2 Hydrochloric Acid + formaldehyde | cytoplasm | - | WP_012077875.1 or WP_023443417.1 or PSPA7_RS28705 or WP_012077835.1 or PSPA7_RS09135 or PSPA7_RS28410 | -
FALDOR: formaldehyde:NAD+ oxidoreductase (mycothiol-formylating) | formaldehyde + Mycothiol + NAD+ <=> H+ + NADH + S-Formylmycothiol | cytoplasm | - | PSPA7_RS08675 or PSPA7_RS09645 or asd or WP_012075056.1 | -
CHAOR: Cyclohexylamine:oxygen oxidoreductase (deaminating) | Cyclohexylamine + H2O + O2 => Cyclohexanone + Hydrogen peroxide + Ammonium | cytoplasm | - | nadB or PSPA7_RS22635 | -
CHXNLOR: cyclohexanol:NAD+ oxidoreductase | Cyclohexanone + H+ + NADH <=> Cyclohexanol + NAD+ | cytoplasm | - | WP_012076814.1 | -
HCHACHL: (1-Hydroxycyclohexan-1-yl)acetyl-CoA cyclohexanone-lyase | (1-Hydroxycyclohexan-1-yl)acetyl-CoA <=> Acetyl-CoA + Cyclohexanone + H+ | cytoplasm | - | PSPA7_RS14710 or WP_012075848.1 | -
CHLAT: Acetyl-CoA:chloramphenicol O3-acetyltransferase | Acetyl-CoA + Chloramphenicol <=> Chloramphenicol 3-acetate + CoA | cytoplasm | - | WP_003155371.1 or PSPA7_RS02325 | -
CHDAH: cyclohexane-1,2-dione acylhydrolase (decyclizing) | 6-Oxohexanoate + H+ <=> Cyclohexan-1,2-dione + H2O | cytoplasm | - | PSPA7_RS15600 or fahA or PSPA7_RS13225 | -
CHNZALDL: Cyanohydrin benzaldehyde-lyase | Cyanohydrin <=> hydrogen cyanide + Ketone | cytoplasm | - | WP_012075046.1 | -
CHXNR: Cyclohexane Reductase (NADH) | Cyclohexane + H+ + NADH + O2 => Cyclohexanol + H2O + NAD+ | cytoplasm | - | WP_012076365.1 or WP_012075495.1 | -
CIAH: cyclic-imide amidohydrolase (decyclicizing) | H2O + 2,5-Pyrroledione <=> H+ + Maleamate | cytoplasm | - | WP_041025278.1 or PSPA7_RS02585 | -
CLCMBCT: cis-2-Chloro-4-carboxymethylenebut-2-en-1,4-olide cis-trans-isomerase | cis-2-Chlorodienelactone <=> trans-2-Chlorodienelactone | cytoplasm | - | WP_012076026.1 or PSPA7_RS13215 or WP_012075582.1 or PSPA7_RS15605 | -
CLPHOR: 4-chlorophenol,NADPH:oxygen oxidoreductase (6-hydroxylating) | H+ + NADPH + O2 + Parachlorophenol => 4-Chlorocatechol + H2O + NADP+ | cytoplasm | - | PSPA7_RS18045 | -
CLPOR: cis-3-Chloro-2-propene-1-ol:NAD+ oxidoreductase | cis-3-Chloro-2-propene-1-ol + NAD+ <=> cis-3-Chloroallyl aldehyde + H+ + NADH | cytoplasm | - | WP_012074339.1 or WP_012077818.1 or WP_012076815.1 or PSPA7_RS28295 or PSPA7_RS15165 or WP_012074282.1 or PSPA7_RS18585 or WP_012075569.1 or PSPA7_RS15700 or PSPA7_RS14115 or PSPA7_RS29635 or WP_012075750.1 or WP_003157533.1 | -
CPALDOR: citalopram aldehyde:oxygen oxidoreductase | Citalopram aldehyde + H2O + O2 => Citalopram propionic acid + Hydrogen peroxide + H+ | cytoplasm | - | WP_012076115.1 or WP_012077354.1 or WP_012076081.1 | -
CSPRNAH: Cephalosporin-C acetylhdrolase | Cephalosporin C + H2O <=> Acetate + Deacetylcephalosporin C + H+ | cytoplasm | - | WP_012076469.1 | -
DCAMT: Malonyl-CoA:3,4-dichloroaniline N-malonyltransferase | 3,4-Dichloroaniline + Malonyl-CoA <=> N-(3,4-Dichlorophenyl)-malonamate + CoA | cytoplasm | - | PSPA7_RS26485 | -
DCPOR: 2,4-dichlorophenol,NADPH:oxygen oxidoreductase(6-hydroxylating) | 2,4-Dichlorophenol + H+ + NADPH + O2 => 3,5-Dichlorocatechol + H2O + NADP+ | cytoplasm | - | PSPA7_RS18045 | -
DHAPOR: 2,4-dihydroxyacetophenone oxidoreductase (C-C-bond-cleaving) | 2,4-Dihydroxyacetophenone + O2 <=> 4-hydroxybenzoate + Formate + 2 H+ | cytoplasm | - | PSPA7_RS04775 or B7D75_RS04230 | -
DHFUAH: 5,6-dihydro-5-fluorouracil amidohydrolase | 5,6-Dihydro-5-fluorouracil + H2O <=> alpha-Fluoro-beta-ureidopropionic acid + H+ | cytoplasm | - | PSPA7_RS30125 or PSPA7_RS04690 | -
DOFCAH: 5-deoxy-5-fluorocytidine aminohydrolase | 5-Deoxy-5-fluorocytidine + H2O + H+ <=> 5-Deoxy-5-fluorouridine + Ammonium | cytoplasm | - | PSPA7_RS16650 | -
EODTNTH: 9,10-Epoxyoctadecatrienoate hydrolase | (10E,12Z,15Z)-(9S)-9-Hydroperoxyoctadeca-10,12,15-trienoic acid <=> 9,10-Epoxyoctadecatrienoic acid + H2O | cytoplasm | - | B7D75_RS20920 | -
FMLL: 5-fluoromuconolactone lyase (decyclizing) | 2-Fluoro-cis,cis-muconate + H+ <=> 5-Fluoromuconolactone | cytoplasm | - | WP_012075770.1 | -
FUMNPRT: 5-fluorouridine monophosphate:diphosphate phospho-alpha-D-ribosyl-transferase | 5-Fluorouracil + H+ + 5-Phospho-alpha-D-ribose 1-diphosphate <=> 5-Fluorouridine monophosphate + Diphosphate | cytoplasm | - | PSPA7_RS09690 or WP_012075063.1 or WP_012074064.1 | -
GEMPPT: ATP:guanidinoethyyl-methyl-phosphate phosphotransferase | ATP + Guanidinoethyl methyl phosphate <=> ADP + H+ + N-Phosphoguanidinoethyl methyl phosphate | cytoplasm | - | PSPA7_RS28570 | -
HBPSSH: 2-hydroxybiphenyl-2-sulfinate sulfohydrolase | H2O + 2-(2-Hydroxyphenyl)benzenesulfinate <=> 2-Hydroxybiphenyl + H+ + Sulfite | cytoplasm | - | WP_012075863.1 | -
HMR_7038: Trichloroethanol:NAD+ Oxidoreductase | Chloral Hydrate + H+ + NADH => Trichloroethanol + H2O + NAD+ | cytoplasm | 1.1.1.1 | PSPA7_RS15165 or WP_012077818.1 or WP_012076815.1 or PSPA7_RS28295 or WP_012074339.1 or WP_003157533.1 or PSPA7_RS29635 or PSPA7_RS14115 or PSPA7_RS15700 or WP_012075750.1 or PSPA7_RS18585 or WP_012075569.1 or WP_012074282.1 | -
HMSALDOR: 4-Hydroxymethylsalicylaldehyde: NAD+ Oxidoreductase | 2-Hydroxy-4-hydroxymethyl-benzaldehyde + H2O + NAD+ <=> 4-Hydroxymethylsalicylate + 2 H+ + NADH | cytoplasm | - | WP_012075056.1 or PSPA7_RS08675 or PSPA7_RS09645 or asd | -
HNALDOR: 1-Hydroxy-2-naphthaldehyde: NAD+ Oxidoreductase | 1-Hydroxy-2-naphthaldehyde + H2O + NAD+ <=> 1-Hydroxy-2-naphthoate + 2 H+ + NADH | cytoplasm | - | PSPA7_RS08675 or asd or PSPA7_RS09645 or WP_012075056.1 | -
HOCHCCOAH: 2-hydroxy-6-oxocyclohexane-1-carbonyl-CoA hydrolase (decyclizing) | 6-Oxo-2-hydroxycyclohexane-1-carboxyl-CoA + H2O <=> 3-Hydroxypimelyl-CoA + H+ | cytoplasm | - | fghA or PSPA7_RS07210 | -
OCHCCOAH: 6-oxocyclohex-1-ene-1-carbonyl-CoA hydrolase (decyclizing) | 6-Ketoxycyclohex-1-ene-1-carboxyl-CoA + 2 H2O <=> 3-Hydroxypimelyl-CoA + H+ | cytoplasm | - | PSPA7_RS10770 | -
HPMAEHL: 1-(4-Hydroxyphenyl)-2-(methylamino)ethanol hydro-lyase | 1-(4-Hydroxyphenyl)-2-(methylamino)ethanol <=> (4-hydroxyphenyl)acetaldehyde + methylammonium | cytoplasm | - | B7D75_RS07655 | -
HPTHOOR: 4-hydroxy-5-phenyltetrahydro-1,3-oxazin-2-one:NAD+ oxidoreductase | 4-Hydroxy-5-phenyltetrahydro-1,3-oxazin-2-one + NAD+ <=> 5-Phenyl-1,3-oxazinane-2,4-dione + H+ + NADH | cytoplasm | - | PSPA7_RS15165 or WP_012074339.1 or WP_012077818.1 or WP_012076815.1 or PSPA7_RS28295 or PSPA7_RS29635 or PSPA7_RS14115 or PSPA7_RS15700 or WP_012075750.1 or WP_003157533.1 or WP_012074282.1 or PSPA7_RS18585 or WP_012075569.1 | -
IPBET: 3-Isopropylbut-3-enoyl-CoA thioesterase | 3-Isopropylbut-3-enoyl-CoA + H2O <=> 3-Isopropylbut-3-enoic acid + CoA + 2 H+ | cytoplasm | - | fghA or PSPA7_RS07210 | -
IPOCHCCOAH: 4-Isopropenyl-2-oxy-cyclohexanecarboxyl-CoA Hydrolase | 4-Isopropenyl-2-ketocyclohexane-1-carboxyl-CoA + H2O <=> 3-Isopropenylpimelyl-CoA + H+ | cytoplasm | - | PSPA7_RS10770 | -
KCHCCOAH: 2-Ketocyclohexane-1-carboxyl-CoA Hydrolase | 2-Oxocyclohexane-1-carbonyl-CoA + H2O <=> 2 H+ + Pimeloyl-CoA | cytoplasm | - | PSPA7_RS07210 or fghA | -
MBOHOR: 4-Methylbenzyl alcohol:NAD+ oxidoreductase | 4-Methylbenzyl alcohol + NAD+ <=> H+ + NADH + p-Formyltoluene | cytoplasm | - | WP_012076814.1 | -
MDOCPPT: ATP:5-methyldeoxycytidine-5-phosphate phosphotransferase | ATP + Deoxy-5-methylcytidylate <=> 5-Methyldeoxycytidine diphosphate + ADP | cytoplasm | - | pyrH | -
MDUAH: Methylenediurea aminohydrolase | 2 H2O + 2 H+ + Methylenediurea <=> CO2 + N-(Hydroxymethyl)urea + 2 Ammonium | cytoplasm | - | PSPA7_RS18160 or WP_012076372.1 | -
MLDUAH: Methylenediurea aminohydrolase | H2O + Methylenediurea <=> N-(Carboxyaminomethyl)urea + Ammonium | cytoplasm | - | PSPA7_RS18160 or WP_012076372.1 | -
MSALDOR: 3-Methylsalicylaldehyde: NAD+ Oxidoreductase | H2O + 2-Hydroxy-3-methylbenzaldehyde + NAD+ <=> 3-Methylsalicylate + 2 H+ + NADH | cytoplasm | - | PSPA7_RS08675 or PSPA7_RS09645 or asd or WP_012075056.1 | -
NMCNRFOR: narbomycin,reduced ferredoxin:oxygen oxidoreductase (pikromycin-forming) | H+ + NADPH + Narbomycin + O2 => H2O + NADP+ + Pikromycin | cytoplasm | - | WP_012073880.1 | -
NPTHALDOR: 1-Naphthaldehyde: NAD+ Oxidoreductase | 1-Naphthaldehyde + H2O + NAD+ <=> alpha-Naphthoic acid + 2 H+ + NADH | cytoplasm | - | PSPA7_RS08675 or PSPA7_RS09645 or asd or WP_012075056.1 | -
NPTHLTOR: 2-Naphthaldehyde: NAD+ Oxidoreductase | 2-Naphthaldehyde + H2O + NAD+ <=> beta-Naphthoic acid + 2 H+ + NADH | cytoplasm | - | WP_012075056.1 or PSPA7_RS08675 or PSPA7_RS09645 or asd | -
NQNLNOR: NADH:4-nitroquinoline-N-oxide oxidoreductase | 4-Nitroquinoline 1-oxide + 2 H+ + 2 NADH <=> 4-Hydroxyaminoquinoline N-oxide + H2O + 2 NAD+ | cytoplasm | - | PSPA7_RS08305 | -
NQOOR: NADPH:4-nitroquinoline-N-oxide oxidoreductase | 4-Nitroquinoline 1-oxide + 2 H+ + 2 NADPH <=> 4-Hydroxyaminoquinoline N-oxide + H2O + 2 NADP+ | cytoplasm | - | PSPA7_RS08305 | -
OHTCOTH: 6-Oxo-2-hydroxy-7-(4-chlorophenyl)-3,8,8-trichloroocta-2E,4E,7E-trienoate hydrolase | 6-Oxo-2-hydroxy-7-(4-chlorophenyl)-3,8,8-trichloroocta-2E,4E,7E- trienoate + H2O <=> 2-(4-Chlorophenyl)-3,3-dichloropropenoate + H+ + 2-Hydroxy-3-chloropenta-2,4-dienoate | cytoplasm | - | PSPA7_RS10770 | -
PCNH: Penicillin hydrolase | H2O + Penicillin <=> H+ + Penicilloic acid | cytoplasm | - | PSPA7_RS04690 or PSPA7_RS30125 | -
PENTAMH: Pentanamide amidohydrolase | H2O + Pentanamide <=> Valeric Acid + Ammonium | cytoplasm | - | WP_041025518.1 or WP_012077260.1 or WP_003102104.1 or WP_012075959.1 or WP_012074068.1 or WP_012074067.1 | -
PEOHOR: Phenylethylalcohol:NAD+ oxidoreductase | NAD+ + Phenylethyl alcohol <=> H+ + NADH + phenylacetaldehyde | cytoplasm | - | WP_012076814.1 | -
SOI: Styrene-oxide isomerase | Styrene oxide <=> phenylacetaldehyde | cytoplasm | - | B7D75_RS10605 | -
PNCLNH: Penicillin G Hydrolase | H2O + Penicillin G => Benzylpenicilloic acid + H+ | cytoplasm | - | PSPA7_RS04690 or PSPA7_RS30125 | -
POXNH: Paraoxon Hydrolase | H2O + Paraoxon <=> 4-nitrophenolate + Diethylphosphoric acid + H+ | cytoplasm | - | PSPA7_RS19370 or WP_012076569.1 | -
PTHNH: Parathion Hydrolase | H2O + Parathion <=> 4-nitrophenolate + Diethylthiophosphoric acid + H+ | cytoplasm | - | PSPA7_RS19370 or WP_012076569.1 | -
PPDMCOR: 2-phenyl-1,3-propanediol monocarbamate:NAD+ oxidoreductase | 2-Phenyl-1,3-propanediol monocarbamate + NAD+ <=> 3-Carbamoyl-2-phenylpropionaldehyde + H+ + NADH | cytoplasm | - | WP_003157533.1 or PSPA7_RS29635 or PSPA7_RS14115 or PSPA7_RS15700 or WP_012075750.1 or WP_012075569.1 or PSPA7_RS18585 or WP_012074282.1 or PSPA7_RS15165 or WP_012077818.1 or WP_012076815.1 or PSPA7_RS28295 or WP_012074339.1 | -
TCLPOR: trans-3-Chloro-2-propene-1-ol:NAD+ oxidoreductase | NAD+ + trans-3-Chloro-2-propene-1-ol <=> H+ + NADH + trans-3-Chloroallyl aldehyde | cytoplasm | - | WP_012074339.1 or PSPA7_RS28295 or WP_012076815.1 or WP_012077818.1 or PSPA7_RS15165 or WP_012074282.1 or PSPA7_RS18585 or WP_012075569.1 or WP_012075750.1 or PSPA7_RS29635 or PSPA7_RS14115 or PSPA7_RS15700 or WP_003157533.1 | -
TIMNPOR: 6-thioinosine 5-monophosphate:NAD+ oxidoreductase | 6-Thioinosine 5-monophosphate + H2O + NAD+ <=> 6-Thioxanthine 5-monophosphate + H+ + NADH | cytoplasm | - | guaB | -
VMCNPT: ATP:viomycin O-phosphotransferase | ATP + Viomycin <=> ADP + H+ + O-Phosphoviomycin | cytoplasm | - | WP_012073963.1 or PSPA7_RS07335 or B7D75_RS07140 | -